L-proline degradation into L-glutamate in Marinomonas alcarazii

Class: Amino-acid degradation. Proteins placed by automatic annotation (unreviewed entries).

Sub-pathway: L-glutamate from L-proline
Step 2 of 2: L-glutamate gamma-semialdehyde dehydrogenase (EC 1.2.1.88); proline dehydrogenase (EC 1.5.5.2). Genes: DFP75_1064 (A0A318UX26)
  L-glutamate 5-semialdehyde + NAD(+) + H2O = L-glutamate + NADH + 2 H(+) [RHEA:30235]
  L-proline + a quinone = (S)-1-pyrroline-5-carboxylate + a quinol + H(+) [RHEA:23784]
